Purine metabolism - Methylobacterium mesophilicum
KEGG pathway mmes00230
Organism: Methylobacterium mesophilicum (Prokaryotes > Bacteria > Alphaproteobacteria > Methylobacterium)
The steps and any description are KEGG's general ones. This genome's genes are matched to them by orthology.
Class: Metabolism > Nucleotide metabolism

[De novo purine biosynthesis, PRPP + glutamine => IMP (module M00048, complete in this genome)]
Step 1: 5-Phospho-alpha-D-ribose 1-diphosphate + L-Glutamine => 5-Phosphoribosylamine. 5-Phosphoribosylamine + Diphosphate + L-Glutamate <=> L-Glutamine + 5-Phospho-alpha-D-ribose 1-diphosphate + H2O (R01072, EC 2.4.2.14). Catalysed by amidophosphoribosyltransferase: MMSR116_10235.
Step 2: 5-Phosphoribosylamine => 5'-Phosphoribosylglycinamide. ATP + 5-Phosphoribosylamine + Glycine <=> ADP + Orthophosphate + 5'-Phosphoribosylglycinamide (R04144, EC 6.3.4.13). Catalysed by phosphoribosylamine---glycine ligase: purD (MMSR116_01895).
Step 3: 5'-Phosphoribosylglycinamide => 5'-Phosphoribosyl-N-formylglycinamide. 10-Formyltetrahydrofolate + 5'-Phosphoribosylglycinamide <=> Tetrahydrofolate + 5'-Phosphoribosyl-N-formylglycinamide (R04325, EC 2.1.2.2). Catalysed by phosphoribosylglycinamide formyltransferase 1: MMSR116_16495.
Step 4: 5'-Phosphoribosyl-N-formylglycinamide => 2-(Formamido)-N1-(5'-phosphoribosyl)acetamidine. ATP + 5'-Phosphoribosyl-N-formylglycinamide + L-Glutamine + H2O <=> ADP + Orthophosphate + 2-(Formamido)-N1-(5'-phosphoribosyl)acetamidine + L-Glutamate (R04463, EC 6.3.5.3). Catalysed by phosphoribosylformylglycinamidine synthase subunit PurS: purS (MMSR116_04900); phosphoribosylformylglycinamidine synthase subunit PurQ / glutaminase: purQ (MMSR116_04905); phosphoribosylformylglycinamidine synthase subunit PurL: purL (MMSR116_25260).
Step 5: 2-(Formamido)-N1-(5'-phosphoribosyl)acetamidine => Aminoimidazole ribotide. ATP + 2-(Formamido)-N1-(5'-phosphoribosyl)acetamidine <=> ADP + Orthophosphate + Aminoimidazole ribotide (R04208, EC 6.3.3.1). Catalysed by phosphoribosylformylglycinamidine cyclo-ligase: MMSR116_16500.
Step 6: Aminoimidazole ribotide => 5-Carboxyamino-1-(5-phospho-D-ribosyl)imidazole. ATP + Aminoimidazole ribotide + HCO3- <=> ADP + Orthophosphate + 5-Carboxyamino-1-(5-phospho-D-ribosyl)imidazole (R07404, EC 6.3.4.18). Catalysed by 5-(carboxyamino)imidazole ribonucleotide synthase: MMSR116_22535.
Step 7: 5-Carboxyamino-1-(5-phospho-D-ribosyl)imidazole <=> 1-(5-Phospho-D-ribosyl)-5-amino-4-imidazolecarboxylate (R07405, EC 5.4.99.18). Catalysed by 5-(carboxyamino)imidazole ribonucleotide mutase: purE (MMSR116_22540).
Step 8: 1-(5-Phospho-D-ribosyl)-5-amino-4-imidazolecarboxylate <=> 1-(5'-Phosphoribosyl)-5-amino-4-(N-succinocarboxamide)-imidazole. ATP + 1-(5-Phospho-D-ribosyl)-5-amino-4-imidazolecarboxylate + L-Aspartate <=> ADP + Orthophosphate + 1-(5'-Phosphoribosyl)-5-amino-4-(N-succinocarboxamide)-imidazole (R04591, EC 6.3.2.6). Catalysed by phosphoribosylaminoimidazole-succinocarboxamide synthase: MMSR116_10510, MMSR116_30835.
Step 9: 1-(5'-Phosphoribosyl)-5-amino-4-(N-succinocarboxamide)-imidazole <=> 1-(5'-Phosphoribosyl)-5-amino-4-imidazolecarboxamide. 1-(5'-Phosphoribosyl)-5-amino-4-(N-succinocarboxamide)-imidazole <=> Fumarate + 1-(5'-Phosphoribosyl)-5-amino-4-imidazolecarboxamide (R04559, EC 4.3.2.2). Catalysed by adenylosuccinate lyase: MMSR116_11345.
Step 10: 1-(5'-Phosphoribosyl)-5-amino-4-imidazolecarboxamide => 1-(5'-Phosphoribosyl)-5-formamido-4-imidazolecarboxamide. 10-Formyltetrahydrofolate + 1-(5'-Phosphoribosyl)-5-amino-4-imidazolecarboxamide <=> Tetrahydrofolate + 1-(5'-Phosphoribosyl)-5-formamido-4-imidazolecarboxamide (R04560, EC 2.1.2.3). Catalysed by phosphoribosylaminoimidazolecarboxamide formyltransferase / IMP cyclohydrolase: purH (MMSR116_02835).
Step 11: 1-(5'-Phosphoribosyl)-5-formamido-4-imidazolecarboxamide <=> IMP. IMP + H2O <=> 1-(5'-Phosphoribosyl)-5-formamido-4-imidazolecarboxamide (R01127, EC 3.5.4.10). Catalysed by phosphoribosylaminoimidazolecarboxamide formyltransferase / IMP cyclohydrolase: purH.

[Adenine ribonucleotide degradation, AMP => Urate (module M00958, complete in this genome)]
Step 1: AMP => IMP. Reaction R00181. No gene is listed for this step.
Step 2: IMP => Inosine. IMP + H2O <=> Inosine + Orthophosphate (R01126, EC 3.1.3.5). Catalysed by 5'/3'-nucleotidase: surE (MMSR116_20305).
Step 3: From the substrate of step 1: AMP => Adenosine. AMP + H2O <=> Adenosine + Orthophosphate (R00183, EC 3.1.3.5). Catalysed by 5'/3'-nucleotidase: surE.
Step 4: Adenosine => Inosine. Adenosine + H2O <=> Inosine + Ammonia (R01560, EC 3.5.4.4). Catalysed by purine-nucleoside/S-methyl-5'-thioadenosine phosphorylase / adenosine deaminase: pgeF (MMSR116_12625).
Step 5: Inosine <=> Hypoxanthine. Inosine + Orthophosphate <=> Hypoxanthine + alpha-D-Ribose 1-phosphate (R01863, EC 2.4.2.1). Catalysed by purine-nucleoside phosphorylase: MMSR116_10075; purine-nucleoside/S-methyl-5'-thioadenosine phosphorylase / adenosine deaminase: pgeF.
Step 6: Hypoxanthine => Xanthine. Hypoxanthine + NAD+ + H2O <=> Xanthine + NADH + H+ (R01768, EC 1.17.1.4). Catalysed by xanthine dehydrogenase YagR molybdenum-binding subunit: MMSR116_01850, MMSR116_08685, MMSR116_09460, MMSR116_13185, MMSR116_17360; xanthine dehydrogenase YagS FAD-binding subunit: MMSR116_01845, MMSR116_08680, MMSR116_09455, MMSR116_13180; xanthine dehydrogenase YagT iron-sulfur-binding subunit: MMSR116_01840, paoA (MMSR116_08675), MMSR116_09450, paoA (MMSR116_13175).
Step 7: Xanthine => Urate. Xanthine + NAD+ + H2O <=> Urate + NADH + H+ (R02103, EC 1.17.1.4). Catalysed by xanthine dehydrogenase YagR molybdenum-binding subunit: MMSR116_01850, MMSR116_08685, MMSR116_09460, MMSR116_13185, MMSR116_17360; xanthine dehydrogenase YagS FAD-binding subunit: MMSR116_01845, MMSR116_08680, MMSR116_09455, MMSR116_13180; xanthine dehydrogenase YagT iron-sulfur-binding subunit: MMSR116_01840, paoA, MMSR116_09450.

[Guanine ribonucleotide biosynthesis, IMP => GDP,GTP (module M00050, complete in this genome)]
Step 1: IMP => Xanthosine 5'-phosphate. IMP + NAD+ + H2O <=> Xanthosine 5'-phosphate + NADH + H+ (R01130, EC 1.1.1.205). Catalysed by IMP dehydrogenase: guaB (MMSR116_07510).
Step 2: Xanthosine 5'-phosphate => GMP. ATP + Xanthosine 5'-phosphate + Ammonia <=> AMP + Diphosphate + GMP (R01230, EC 6.3.5.2). Catalysed by GMP synthase (glutamine-hydrolysing): MMSR116_03630, guaA (MMSR116_16280). Alternatively: ATP + Xanthosine 5'-phosphate + L-Glutamine + H2O <=> AMP + Diphosphate + GMP + L-Glutamate (R01231, EC 6.3.5.2). Catalysed by GMP synthase (glutamine-hydrolysing): MMSR116_03630, guaA.
Step 3: GMP <=> GDP. ATP + GMP <=> ADP + GDP (R00332, EC 2.7.4.8). Catalysed by guanylate kinase: MMSR116_21035.
Step 4: GDP <=> GTP. ATP + GDP <=> ADP + GTP (R00330, EC 2.7.4.6). Catalysed by nucleoside-diphosphate kinase: MMSR116_16485.

[Adenine ribonucleotide biosynthesis, IMP => ADP,ATP (module M00049, complete in this genome)]
Step 1: IMP => N6-(1,2-Dicarboxyethyl)-AMP. GTP + IMP + L-Aspartate <=> GDP + Orthophosphate + N6-(1,2-Dicarboxyethyl)-AMP (R01135, EC 6.3.4.4). Catalysed by adenylosuccinate synthase: MMSR116_11330.
Step 2: N6-(1,2-Dicarboxyethyl)-AMP => AMP. N6-(1,2-Dicarboxyethyl)-AMP <=> Fumarate + AMP (R01083, EC 4.3.2.2). Catalysed by adenylosuccinate lyase: MMSR116_11345.
Step 3: AMP <=> ADP. ATP + AMP <=> 2 ADP (R00127, EC 2.7.4.3). Catalysed by adenylate kinase: MMSR116_23195.
Step 4: ADP <=> ATP. ATP + NDP <=> ADP + Nucleoside triphosphate (R00331, EC 2.7.4.6). Catalysed by nucleoside-diphosphate kinase: MMSR116_16485.

[Guanine ribonucleotide degradation, GMP => Urate (module M00959, complete in this genome)]
Step 1: GMP => Guanosine. GMP + H2O <=> Guanosine + Orthophosphate (R01227, EC 3.1.3.5). Catalysed by 5'/3'-nucleotidase: surE.
Step 2: Guanosine <=> Guanine. Guanosine + Orthophosphate <=> Guanine + alpha-D-Ribose 1-phosphate (R02147, EC 2.4.2.1). Catalysed by purine-nucleoside phosphorylase: MMSR116_10075; purine-nucleoside/S-methyl-5'-thioadenosine phosphorylase / adenosine deaminase: pgeF.
Step 3: Guanine => Xanthine. Guanine + H2O <=> Xanthine + Ammonia (R01676, EC 3.5.4.3). Catalysed by guanine deaminase: MMSR116_13290, MMSR116_28515.
Step 4: Xanthine => Urate. Reaction R02103 (MMSR116_01850, MMSR116_08685, MMSR116_09460, MMSR116_13185, MMSR116_17360, MMSR116_01845, MMSR116_08680, MMSR116_09455, MMSR116_13180, MMSR116_01840, paoA, MMSR116_09450), as in step 7 of module M00958.

[Purine degradation, xanthine => urea (module M00546, partly present)]
Step 1: Xanthine => Urate. Reaction R02103 (MMSR116_01850, MMSR116_08685, MMSR116_09460, MMSR116_13185, MMSR116_17360, MMSR116_01845, MMSR116_08680, MMSR116_09455, MMSR116_13180, MMSR116_01840, paoA, MMSR116_09450), as in step 7 of module M00958.
Step 2: Urate => 5-Hydroxyisourate. Urate + Oxygen + H2O <=> 5-Hydroxyisourate + Hydrogen peroxide (R02106, EC 1.7.3.3). Catalysed by urate oxidase: pucL (MMSR116_07040).
Step 3: 5-Hydroxyisourate => 5-Hydroxy-2-oxo-4-ureido-2,5-dihydro-1H-imidazole-5-carboxylate. 5-Hydroxyisourate + H2O <=> 5-Hydroxy-2-oxo-4-ureido-2,5-dihydro-1H-imidazole-5-carboxylate (R06601, EC 3.5.2.17). Catalysed by 5-hydroxyisourate hydrolase: uraH (MMSR116_06940), uraH (MMSR116_06945), uraH (MMSR116_17080).
Step 4: 5-Hydroxy-2-oxo-4-ureido-2,5-dihydro-1H-imidazole-5-carboxylate => (S)-Allantoin. 5-Hydroxy-2-oxo-4-ureido-2,5-dihydro-1H-imidazole-5-carboxylate <=> (S)-Allantoin + CO2 (R06604, EC 4.1.1.97). Catalysed by 2-oxo-4-hydroxy-4-carboxy-5-ureidoimidazoline decarboxylase: uraD (MMSR116_06935), uraD (MMSR116_17090).
Step 5: (S)-Allantoin <=> Allantoate. (S)-Allantoin + H2O <=> Allantoate (R02425, EC 3.5.2.5). Catalysed by allantoinase: puuE (MMSR116_06965).
Step 6: Allantoate <=> Urea. Reaction R02422. No gene is listed for this step.

[Deoxyribonucleotide biosynthesis, ADP/GDP/CDP/UDP => dATP/dGTP/dCTP/dUTP (module M00053, partly present)]
Step 1: ADP => dADP. dADP + Thioredoxin disulfide + H2O <=> Thioredoxin + ADP (R02017, EC 1.17.4.1). Catalysed by ribonucleoside-diphosphate reductase alpha chain: MMSR116_06885.
Step 2: dADP <=> dATP. ATP + dADP <=> ADP + dATP (R01137, EC 2.7.4.6). Catalysed by nucleoside-diphosphate kinase: MMSR116_16485.
Step 3: New starting compound: GDP => dGDP. dGDP + Thioredoxin disulfide + H2O <=> GDP + Thioredoxin (R02019, EC 1.17.4.1). Catalysed by ribonucleoside-diphosphate reductase alpha chain: MMSR116_06885.
Step 4: dGDP <=> dGTP. ATP + dGDP <=> ADP + dGTP (R01857, EC 2.7.4.6). Catalysed by nucleoside-diphosphate kinase: MMSR116_16485.
Step 5: New starting compound: CDP => dCDP. dCDP + Thioredoxin disulfide + H2O <=> Thioredoxin + CDP (R02024, EC 1.17.4.1). Catalysed by ribonucleoside-diphosphate reductase alpha chain: MMSR116_06885.
Step 6: dCDP => dCTP. ATP + dCDP <=> ADP + dCTP (R02326, EC 2.7.4.6). Catalysed by nucleoside-diphosphate kinase: MMSR116_16485.
Step 7: New starting compound: UDP => dUDP. dUDP + Thioredoxin disulfide + H2O <=> Thioredoxin + UDP (R02018, EC 1.17.4.1). Catalysed by ribonucleoside-diphosphate reductase alpha chain: MMSR116_06885.
Step 8: dUDP => dUTP. ATP + dUDP <=> ADP + dUTP (R02331, EC 2.7.4.6). Catalysed by nucleoside-diphosphate kinase: MMSR116_16485.

[Further reactions]
  D-Ribose 5-phosphate => 5-Phospho-alpha-D-ribose 1-diphosphate. ATP + D-Ribose 5-phosphate <=> AMP + 5-Phospho-alpha-D-ribose 1-diphosphate (R01049, EC 2.7.6.1). Catalysed by ribose-phosphate pyrophosphokinase: MMSR116_04125.
  1-(5'-Phosphoribosyl)-5-amino-4-imidazolecarboxamide <=> 5-Amino-4-imidazolecarboxyamide. 1-(5'-Phosphoribosyl)-5-amino-4-imidazolecarboxamide + Diphosphate <=> 5-Amino-4-imidazolecarboxyamide + 5-Phospho-alpha-D-ribose 1-diphosphate (R04378, EC 2.4.2.7). Catalysed by adenine phosphoribosyltransferase: MMSR116_30750.
  AMP => Adenine. AMP + H2O <=> Adenine + D-Ribose 5-phosphate (R00182, EC 3.2.2.4). Catalysed by AMP nucleosidase: MMSR116_16295.
  Adenine => Hypoxanthine. Adenine + H2O <=> Hypoxanthine + Ammonia (R01244, EC 3.5.4.2). Catalysed by adenine deaminase: ade (MMSR116_13475).
  Hypoxanthine => IMP. IMP + Diphosphate <=> Hypoxanthine + 5-Phospho-alpha-D-ribose 1-diphosphate (R01132, EC 2.4.2.8). Catalysed by hypoxanthine phosphoribosyltransferase: hpt (MMSR116_19195).
  Adenine <=> Deoxyadenosine. Deoxyadenosine + Orthophosphate <=> Adenine + 2-Deoxy-D-ribose 1-phosphate (R02557, EC 2.4.2.1). Catalysed by purine-nucleoside phosphorylase: MMSR116_10075.
  dAMP <=> dADP. ATP + dAMP <=> ADP + dADP (R01547, EC 2.7.4.3). Catalysed by adenylate kinase: MMSR116_23195.
  dAMP <=> Deoxyadenosine. dAMP + H2O <=> Deoxyadenosine + Orthophosphate (R02088, EC 3.1.3.5, 3.1.3.89). Catalysed by 5'/3'-nucleotidase: surE; 5'-nucleotidase: MMSR116_24465.
  Deoxyinosine <=> Hypoxanthine. Deoxyinosine + Orthophosphate <=> Hypoxanthine + 2-Deoxy-D-ribose 1-phosphate (R02748, EC 2.4.2.1). Catalysed by purine-nucleoside phosphorylase: MMSR116_10075.
  AMP <=> Adenine. AMP + Diphosphate <=> Adenine + 5-Phospho-alpha-D-ribose 1-diphosphate (R00190, EC 2.4.2.7). Catalysed by adenine phosphoribosyltransferase: MMSR116_30750.
  Adenosine <=> Adenine. Adenosine + Orthophosphate <=> Adenine + alpha-D-Ribose 1-phosphate (R01561, EC 2.4.2.1). Catalysed by purine-nucleoside phosphorylase: MMSR116_10075; purine-nucleoside/S-methyl-5'-thioadenosine phosphorylase / adenosine deaminase: pgeF.
  Xanthine => Xanthosine 5'-phosphate. Xanthosine 5'-phosphate + Diphosphate <=> Xanthine + 5-Phospho-alpha-D-ribose 1-diphosphate (R02142, EC 2.4.2.8). Catalysed by hypoxanthine phosphoribosyltransferase: hpt.
  Xanthosine 5'-phosphate => Xanthosine. Xanthosine 5'-phosphate + H2O <=> Xanthosine + Orthophosphate (R02719, EC 3.1.3.5). Catalysed by 5'/3'-nucleotidase: surE.
  Xanthosine <=> Xanthine. Xanthosine + Orthophosphate <=> Xanthine + alpha-D-Ribose 1-phosphate (R02297, EC 2.4.2.1). Catalysed by purine-nucleoside phosphorylase: MMSR116_10075.
  (S)-Allantoin <=> (R)(-)-Allantoin (R03925, EC 5.1.99.3). Catalysed by allantoin racemase: MMSR116_06270.
  (S)-Ureidoglycine => (S)-Ureidoglycolate. (S)-Ureidoglycine + H2O <=> (S)-Ureidoglycolate + Ammonia (R05554, EC 3.5.3.26). Catalysed by (S)-ureidoglycine aminohydrolase: MMSR116_04175, MMSR116_06975.
  (S)-Ureidoglycolate <=> Urea + Glyoxylate. (S)-Ureidoglycolate <=> Glyoxylate + Urea (R00776, EC 4.3.2.3). Catalysed by ureidoglycolate lyase: MMSR116_06980.
  Urea => HCO3- + Ammonia. Urea + 2 H2O <=> HCO3- + 2 Ammonia (R13420, EC 3.5.1.5). Catalysed by urease subunit alpha: ureC (MMSR116_13395); urease subunit gamma/beta: MMSR116_13400.
  Oxamate => Oxalate + Ammonia. Oxamate + H2O <=> Oxalate + Ammonia (R11617, EC 3.5.1.126). Catalysed by oxamate amidohydrolase: MMSR116_26640.
  ATP => AMP. ATP + H2O <=> AMP + Diphosphate (R00087, EC 3.6.1.9). Catalysed by nucleoside triphosphate diphosphatase: mazG (MMSR116_01100).
  ATP => 3',5'-Cyclic AMP. ATP <=> 3',5'-Cyclic AMP + Diphosphate (R00089, EC 4.6.1.1). Catalysed by adenylate cyclase: MMSR116_02130, MMSR116_02345, MMSR116_06230, MMSR116_11225, MMSR116_11895, MMSR116_14315, MMSR116_15010, MMSR116_16900, MMSR116_17190, MMSR116_18705, MMSR116_18905, MMSR116_19860, MMSR116_21660, MMSR116_26160, MMSR116_26675.
  3',5'-Cyclic AMP => AMP. 3',5'-Cyclic AMP + H2O <=> AMP (R00191, EC 3.1.4.53). Catalysed by 3',5'-cyclic-AMP phosphodiesterase: MMSR116_18685.
  Guanine => GMP. GMP + Diphosphate <=> Guanine + 5-Phospho-alpha-D-ribose 1-diphosphate (R01229, EC 2.4.2.8). Catalysed by hypoxanthine phosphoribosyltransferase: hpt.
  dGTP => dGMP. dGTP + H2O <=> dGMP + Diphosphate (R01855, EC 3.6.1.-). Catalysed by XTP/dITP diphosphohydrolase: rdgB (MMSR116_00315).
  dGMP <=> Deoxyguanosine. dGMP + H2O <=> Deoxyguanosine + Orthophosphate (R01968, EC 3.1.3.5, 3.1.3.89). Catalysed by 5'/3'-nucleotidase: surE; 5'-nucleotidase: MMSR116_24465.
  dGMP <=> dGDP. ATP + dGMP <=> ADP + dGDP (R02090, EC 2.7.4.8). Catalysed by guanylate kinase: MMSR116_21035.
  N6-Succino-2-amino-2'-deoxyadenylate => dZMP. N6-Succino-2-amino-2'-deoxyadenylate <=> dZMP + Fumarate (R12851, EC 4.3.2.2). Catalysed by adenylosuccinate lyase: MMSR116_11345.
  dZMP => dZDP. dZMP + ATP <=> dZDP + ADP (R12852, EC 2.7.4.8). Catalysed by guanylate kinase: MMSR116_21035.
  dZDP => dZTP. dZDP + ATP <=> dZTP + ADP (R12853, EC 2.7.4.6). Catalysed by nucleoside-diphosphate kinase: MMSR116_16485.
  Deoxyguanosine <=> Guanine. Deoxyguanosine + Orthophosphate <=> Guanine + 2-Deoxy-D-ribose 1-phosphate (R01969, EC 2.4.2.1). Catalysed by purine-nucleoside phosphorylase: MMSR116_10075.
  dGTP => Deoxyguanosine. dGTP + H2O <=> Deoxyguanosine + Triphosphate (R01856, EC 3.1.5.1). Catalysed by dGTPase: MMSR116_13840.
  GTP => GMP. GTP + H2O <=> GMP + Diphosphate (R00426, EC 3.6.1.9). Catalysed by nucleoside triphosphate diphosphatase: mazG.
  GTP => Guanosine 3'-diphosphate 5'-triphosphate. ATP + GTP <=> AMP + Guanosine 3'-diphosphate 5'-triphosphate (R00429, EC 2.7.6.5). Catalysed by GTP diphosphokinase / guanosine-3',5'-bis(diphosphate) 3'-diphosphatase: MMSR116_26520.
  Guanosine 3'-diphosphate 5'-triphosphate <=> Guanosine 3',5'-bis(diphosphate). Guanosine 3'-diphosphate 5'-triphosphate + H2O <=> Guanosine 3',5'-bis(diphosphate) + Orthophosphate (R03409, EC 3.6.1.11, 3.6.1.40). Catalysed by exopolyphosphatase / guanosine-5'-triphosphate,3'-diphosphate pyrophosphatase: MMSR116_07230.
  Guanosine 3',5'-bis(diphosphate) <=> GDP. Guanosine 3',5'-bis(diphosphate) + H2O <=> GDP + Diphosphate (R00336, EC 3.1.7.2). Catalysed by GTP diphosphokinase / guanosine-3',5'-bis(diphosphate) 3'-diphosphatase: MMSR116_26520.
  GTP => 3',5'-Cyclic GMP. GTP <=> 3',5'-Cyclic GMP + Diphosphate (R00434, EC 4.6.1.1). Catalysed by adenylate cyclase: MMSR116_02130, MMSR116_02345, MMSR116_06230, MMSR116_11225, MMSR116_11895, MMSR116_14315, MMSR116_15010, MMSR116_16900, MMSR116_17190, MMSR116_18705, MMSR116_18905, MMSR116_19860, MMSR116_21660, MMSR116_26160, MMSR116_26675.
  IDP <=> ITP. ATP + IDP <=> ADP + ITP (R00722, EC 2.7.4.6). Catalysed by nucleoside-diphosphate kinase: MMSR116_16485.
  ITP => IMP. ITP + H2O <=> IMP + Diphosphate (R00720, EC 3.6.1.66). Catalysed by XTP/dITP diphosphohydrolase: rdgB; nucleoside triphosphate diphosphatase: mazG.
  alpha-D-Ribose 1-phosphate <=> D-Ribose 5-phosphate (R01057, EC 5.4.2.2, 5.4.2.7). Catalysed by phosphoglucomutase: MMSR116_23125; phosphopentomutase: MMSR116_21880.
  XTP => Xanthosine 5'-phosphate. XTP + H2O <=> Xanthosine 5'-phosphate + Diphosphate (R02720, EC 3.6.1.66). Catalysed by XTP/dITP diphosphohydrolase: rdgB.
  dIDP <=> dITP. ATP + dIDP <=> ADP + dITP (R03530, EC 2.7.4.6). Catalysed by nucleoside-diphosphate kinase: MMSR116_16485.
  dITP => 2'-Deoxyinosine 5'-phosphate. dITP + H2O <=> 2'-Deoxyinosine 5'-phosphate + Diphosphate (R03531, EC 3.6.1.66). Catalysed by XTP/dITP diphosphohydrolase: rdgB.
  2',3'-Cyclic AMP => 3'-AMP. 2',3'-Cyclic AMP + H2O <=> 3'-AMP (R03537, EC 3.1.4.16). Catalysed by 2',3'-cyclic-nucleotide 2'-phosphodiesterase: MMSR116_12850.
  3'-AMP => Adenosine. 3'-AMP + H2O <=> Adenosine + Orthophosphate (R01562, EC 3.1.3.6). Catalysed by 5'/3'-nucleotidase: surE.
  2',3'-Cyclic GMP => Guanosine 3'-phosphate. 2',3'-Cyclic GMP + H2O <=> Guanosine 3'-phosphate (R05135, EC 3.1.4.16). Catalysed by 2',3'-cyclic-nucleotide 2'-phosphodiesterase: MMSR116_12850.
  Guanosine 3'-phosphate => Guanosine. Guanosine 3'-phosphate + H2O <=> Guanosine + Orthophosphate (R02148, EC 3.1.3.6). Catalysed by 5'/3'-nucleotidase: surE.
  Sulfate => Adenylyl sulfate. ATP + Sulfate <=> Diphosphate + Adenylyl sulfate (R00529, EC 2.7.7.4). Catalysed by sulfate adenylyltransferase subunit 1: cysN (MMSR116_22920); sulfate adenylyltransferase subunit 2: cysD (MMSR116_22925).
  Adenylyl sulfate => 3'-Phosphoadenylyl sulfate. ATP + Adenylyl sulfate <=> ADP + 3'-Phosphoadenylyl sulfate (R00509, EC 2.7.1.25). Catalysed by adenylylsulfate kinase: cysC (MMSR116_01475), cysC (MMSR116_26575).

[Compounds on the reference map, across all species]
ATP; ADP; CO2; Ammonia; AMP; GDP; Glycine; DNA; GTP; RNA; Glyoxylate; 3'-Phosphoadenylyl sulfate; Adenosine 3',5'-bisphosphate; Sulfate; L-Glutamine; ITP; Urea; IDP; D-Ribose 5-phosphate; 5-Phospho-alpha-D-ribose 1-diphosphate; IMP; dATP; GMP; Adenine; Carbamoyl phosphate; dADP; Oxalate; Adenosine; Adenylyl sulfate; Guanine; Hypoxanthine; dGTP; HCO3-; Inosine; ADP-ribose; Deoxyguanosine; dAMP; dGDP; dGMP; Urate; Xanthine; Guanosine; Allantoate; Deoxyadenosine; 3',5'-Cyclic AMP; (S)-Ureidoglycolate; alpha-D-Ribose 1-phosphate; Xanthosine 5'-phosphate; XTP; Oxalureate; 3',5'-Cyclic GMP; Guanosine 3',5'-bis(diphosphate); P1,P4-Bis(5'-adenosyl)tetraphosphate; P1,P4-Bis(5'-guanosyl) tetraphosphate; dIDP; dITP; 3'-AMP; Oxamate; Xanthosine; (S)-Ureidoglycine; (R)(-)-Allantoin; (S)-Allantoin; 2',3'-Cyclic AMP; N-Formiminoglycine; 5-Phosphoribosylamine; Aminoimidazole ribotide; Adenosine tetraphosphate; Inosine 5'-tetraphosphate; N6-(1,2-Dicarboxyethyl)-AMP; 5'-Phosphoribosylglycinamide; 5-Amino-4-imidazolecarboxyamide; 5'-Phosphoribosyl-N-formylglycinamide; P1,P4-Bis(5'-xanthosyl) tetraphosphate; Guanosine 3'-diphosphate 5'-triphosphate; 2-(Formamido)-N1-(5'-phosphoribosyl)acetamidine; 1-(5'-Phosphoribosyl)-5-amino-4-imidazolecarboxamide; 1-(5'-Phosphoribosyl)-5-formamido-4-imidazolecarboxamide; 1-(5-Phospho-D-ribosyl)-5-amino-4-imidazolecarboxylate; 1-(5'-Phosphoribosyl)-5-amino-4-(N-succinocarboxamide)-imidazole; 5-Aminoimidazole; Deoxyinosine; Urate-3-ribonucleoside; 5-Ureido-4-imidazole carboxylate; 5-Amino-4-imidazole carboxylate; Acetyl adenylate; Guanosine 3'-phosphate; 2',3'-Cyclic GMP; Imidazolone; 2'-Deoxyinosine 5'-phosphate; P1,P3-Bis(5'-adenosyl) triphosphate; 5'-Benzoylphosphoadenosine; 5'-Butyrylphosphoinosine; 5-Hydroxyisourate; 5-Hydroxy-2-oxo-4-ureido-2,5-dihydro-1H-imidazole-5-carboxylate; 5-Carboxyamino-1-(5-phospho-D-ribosyl)imidazole; N6-Succino-2-amino-2'-deoxyadenylate; dZMP; dZDP; dZTP; 8-Hydroxyadenine; 2,8-Dihydroxyadenine

[Modules complete in this genome]
  De novo purine biosynthesis, PRPP + glutamine => IMP (M00048)
  Adenine ribonucleotide biosynthesis, IMP => ADP,ATP (M00049)
  Guanine ribonucleotide biosynthesis, IMP => GDP,GTP (M00050)
  PRPP biosynthesis, ribose-5P => PRPP (M00005)
  Guanine ribonucleotide degradation, GMP => Urate (M00959)
  Adenine ribonucleotide degradation, AMP => Urate (M00958)

[Related pathways]
  Pentose phosphate pathway; Arginine biosynthesis; Alanine, aspartate and glutamate metabolism; Glycine, serine and threonine metabolism; Histidine metabolism; Glyoxylate and dicarboxylate metabolism; Thiamine metabolism; Riboflavin metabolism; Folate biosynthesis
